Oxidative Phosphorylation in Petrotoga mobilis SJ95
Subsystem of EMBL GEMs Petrotoga mobilis SJ95, a genome-scale metabolic model of Petrotoga mobilis SJ95. It holds 5 reactions and 3 genes.
The model file names no subsystems; reactions are grouped by the subsystem or pathway that their identifiers have in BiGG, VMH, KEGG or MetaCyc, so a group may be only a fragment of its pathway.

1. Calcium transport via ABC system (CA2abc), EC 3.6.3.8
   ATP [cytosol] + H2O [cytosol] + Calcium [extracellular space] -> ADP [cytosol] + Calcium [cytosol] + H+ [cytosol] + Phosphate [cytosol]
   Genes: WP_012208816.1

2. Thioredoxin reductase (NADPH) (TRDR), EC 1.8.1.9
   H+ + NADPH + Oxidized thioredoxin -> NADP+ + Reduced thioredoxin  (cytosol)
   Genes: WP_012208405.1

3. NADH dehydrogenase (menaquinone-8 & 0 protons) (NADH10)
   H+ + Menaquinone 8 + NADH -> Menaquinol 8 + NAD+  (cytosol)
   Genes: WP_012209071.1

4. Nitrate reductase (Menaquinol-8) (periplasm) (NO3R2pp)
   2 H+ [cytosol] + Menaquinol 8 [cytosol] + Nitrate [cytosol] -> H2O [cytosol] + Menaquinone 8 [cytosol] + Nitrite [cytosol] + 2 H+ [periplasm]

5. NADPH Quinone Reductase (Menaquinone-8) (NADPHQR3)
   H+ + Menaquinone 8 + NADPH -> Menaquinol 8 + NADP+  (cytosol)
   Genes: WP_012209071.1